Organism: Cellulosimicrobium protaetiae. Proteins placed by automatic annotation (unreviewed entries).

Sub-pathway: D-fructose 6-phosphate from N-acetylneuraminate
Step 3 of 5: N-acylglucosamine-6-phosphate 2-epimerase (EC 5.1.3.9). Genes: nanE (FIC82_001385, A0A6M5UDB7)
  an N-acyl-D-glucosamine 6-phosphate = an N-acyl-D-mannosamine 6-phosphate [RHEA:23932]
Step 5 of 5: glucosamine-6-phosphate deaminase (EC 3.5.99.6). Genes: nagB (FIC82_001435, A0A6M5U988), nagB (FIC82_014675, A0A6M5UGP1)
  alpha-D-glucosamine 6-phosphate + H2O = beta-D-fructose 6-phosphate + NH4(+) [RHEA:12172]

Pathway: N-acetylneuraminate degradation (amino-sugar metabolism) in Cellulosimicrobium protaetiae.
